# Cellular respiration > oxidative phosphorylation > NADH dehydrogenase complex > module N (electron input) > component NQO1

Organism: Solanum lycopersicum
Source: MapMan bin assignment (PLAZA 5.0)

Genes assigned to this bin (1):
- LOC101268050 (NADH dehydrogenase [ubiquinone] flavoprotein 1, mitochondrial)

Identifier: 2.4.1.1.1
Parent bin: Cellular respiration > oxidative phosphorylation > NADH dehydrogenase complex > module N (electron input)
